Purine nucleoside salvage in Neodiprion lecontei

Class: Purine metabolism. Proteins placed by automatic annotation (unreviewed entries).

Member: purine-nucleoside phosphorylase (EC 2.4.2.1). Genes: LOC107223684 (A0A6J0BXA6)
  guanosine + phosphate = alpha-D-ribose 1-phosphate + guanine [RHEA:13233]
  inosine + phosphate = alpha-D-ribose 1-phosphate + hypoxanthine [RHEA:27646]
  2'-deoxyinosine + phosphate = 2-deoxy-alpha-D-ribose 1-phosphate + hypoxanthine [RHEA:27750]
  2'-deoxyguanosine + phosphate = 2-deoxy-alpha-D-ribose 1-phosphate + guanine [RHEA:27738]
